One subsystem of EMBL GEMs Planifilum fulgidum DSM 44945, a genome-scale metabolic model of Planifilum fulgidum DSM 44945: 7 reactions and 6 genes.
The model file names no subsystems; reactions are grouped by the subsystem or pathway that their identifiers have in BiGG, VMH, KEGG or MetaCyc, so a group may be only a fragment of its pathway.

1. L-alanine dehydrogenase, EC 1.4.1.1
   L-Alanine + H2O + NAD+ => H+ + NADH + Ammonium + Pyruvate  (cytosol)
   Genes: WP_092035879.1

2. Glutamate synthase (Ferredoxin)
   2-Oxoglutarate + L-Glutamine + 2 H+ + Ferredoxin (reduced form 4:2) => 2 L-Glutamate + Ferredoxin (oxidized form 4:2)  (cytosol)
   Genes: WP_092041623.1

3. Ornithine transacetylase, EC 2.3.1.35
   N2-Acetyl-L-ornithine + L-Glutamate <=> N-Acetyl-L-glutamate + Ornithine  (cytosol)
   Genes: WP_092037283.1 or WP_092041014.1

4. Phenylacetate-CoA ligase (hydroxyphenylacetate), EC 6.2.1.-
   ATP + CoA + 4-Hydroxyphenylacetate => AMP + Diphosphate + 4 Hydroxyphenylacetyl CoA C29H42N7O18P3S  (cytosol)
   Genes: WP_092035702.1 or WP_092039264.1

5. Phenylacetate-CoA ligase (indoleacetate)
   ATP + CoA + Indole 3 acetate => AMP + Diphosphate + S-2-(indol-3-yl)acetyl-CoA  (cytosol)
   Genes: WP_092035702.1 or WP_092039264.1

6. Pyridoxal-5-phosphate synthase
   Glyceraldehyde 3-phosphate + L-Glutamine + Alpha-D-Ribose 5-phosphate => L-Glutamate + H+ + 3 H2O + Phosphate + Pyridoxal 5'-phosphate  (cytosol)

7. Phosphoserine:homoserine phosphotransferase
   L-Homoserine + O-Phospho-L-serine => O-Phospho-L-homoserine + L-Serine  (cytosol)

Genes: WP_092035879.1, WP_092041623.1, WP_092037283.1, WP_092041014.1, WP_092035702.1, WP_092039264.1

Subsystem: Amino Acid Metabolism